Reactions with no subsystem in Hapterophycus canaliculatus (part 3 of 24)
Subsystem of phaeogem Hapterophycus canaliculatus MALE, a genome-scale metabolic model of Hapterophycus canaliculatus. It holds 1202 reactions and 6835 genes.

- ATP + H2O + a protein -> ADP + phosphate + H+ + an unfolded protein in the cytosol. proteasome-activating, encoded by (H_canaliculatus_M_contigs24548_1_2) or (H_canaliculatus_M_contigs51461_1_1) or (H_canaliculatus_M_contigs5983_1_2) or (H_canaliculatus_M_contigs24836_1_1) or (H_canaliculatus_M_contigs14313_1_1) or (H_canaliculatus_M_contigs30926_2_1 and H_canaliculatus_M_contigs55615_1_1) or (H_canaliculatus_M_contigs20057_1_1) or (H_canaliculatus_M_contigs10418_1_1) or (H_canaliculatus_M_contigs71789_1_1) or (H_canaliculatus_M_contigs5983_1_2 and H_canaliculatus_M_contigs42165_1_1) or (H_canaliculatus_M_contigs24278_1_4) or (H_canaliculatus_M_contigs30926_2_1) or (H_canaliculatus_M_contigs30926_2_1 and H_canaliculatus_M_contigs55615_1_1 and H_canaliculatus_M_contigs34035_1_1) or (H_canaliculatus_M_contigs34035_1_1) or (H_canaliculatus_M_contigs42165_1_1) or (H_canaliculatus_M_contigs55299_1_1 and H_canaliculatus_M_contigs14313_1_1 and H_canaliculatus_M_contigs27528_1_1 and H_canaliculatus_M_contigs24278_1_4) or (H_canaliculatus_M_contigs14313_1_1 and H_canaliculatus_M_contigs27528_1_1) or (H_canaliculatus_M_contigs30926_1_1) or (H_canaliculatus_M_contigs26746_1_1) or (H_canaliculatus_M_contigs58492_2_1).
- an unfolded protein + ATP + H2O -> a protein + ADP + phosphate + H+ in the cytosol. ATP phosphohydrolase (protein-secreting), encoded by (H_canaliculatus_M_contigs17268_1_1 and H_canaliculatus_M_contigs12345_1_2) or (H_canaliculatus_M_contigs5990_4_2 and H_canaliculatus_M_contigs7250_1_1) or (H_canaliculatus_M_contigs11934_1_1 and H_canaliculatus_M_contigs10584_2_1) or (H_canaliculatus_M_contigs3042_1_1 and H_canaliculatus_M_contigs5240_1_2) or (H_canaliculatus_M_contigs52978_1_1 and H_canaliculatus_M_contigs1222_1_1 and H_canaliculatus_M_contigs7339_1_1) or (H_canaliculatus_M_contigs41997_1_1 and H_canaliculatus_M_contigs50149_1_1 and H_canaliculatus_M_contigs51816_1_1 and H_canaliculatus_M_contigs8820_1_1 and H_canaliculatus_M_contigs35127_1_1 and H_canaliculatus_M_contigs5827_1_1 and H_canaliculatus_M_contigs68804_1_1) or (H_canaliculatus_M_contigs10818_1_1).
- an L-arginyl-[tRNAArg] + a protein -> a tRNAArg + an N-terminal arginyl-[protein] in the cytosol. L-arginyl-tRNA:protein arginyltransferase, encoded by H_canaliculatus_M_contigs293_1_1.
- a protein + ATP + H2O -> 2 a peptide + ADP + phosphate in the cytosol. ATP-dependent HslV-HslU proteinase, encoded by H_canaliculatus_M_contigs64232_1_1.
- a protein [cytosol] + H2O [cytosol] + ATP [cytosol] -> a protein [extracellular] + phosphate [cytosol] + ADP [cytosol] + H+ [cytosol]. RXN-20761, encoded by (H_canaliculatus_M_contigs22279_1_1) or (H_canaliculatus_M_contigs44081_1_1) or (H_canaliculatus_M_contigs36683_1_1 and H_canaliculatus_M_contigs43805_1_1) or (H_canaliculatus_M_contigs36683_1_1 and H_canaliculatus_M_contigs43805_1_1 and H_canaliculatus_M_contigs40609_1_1) or (H_canaliculatus_M_contigs22281_1_1 and H_canaliculatus_M_contigs22279_1_1 and H_canaliculatus_M_contigs22161_1_1 and H_canaliculatus_M_contigs33530_1_1) or (H_canaliculatus_M_contigs40609_1_1) or (H_canaliculatus_M_contigs43805_1_1) or (H_canaliculatus_M_contigs36683_1_1) or (H_canaliculatus_M_contigs22279_1_1 and H_canaliculatus_M_contigs33530_1_1) or (H_canaliculatus_M_contigs16747_1_1) or (H_canaliculatus_M_contigs3985_1_1) or (H_canaliculatus_M_contigs22161_1_1) or (H_canaliculatus_M_contigs72910_1_1 and H_canaliculatus_M_contigs28224_1_1) or (H_canaliculatus_M_contigs57746_1_1 and H_canaliculatus_M_contigs60859_1_1) or (H_canaliculatus_M_contigs68658_1_1).
- a protein + H2O -> 2 a peptide + 2 H+ in the cytosol. RXN0-3221, encoded by (H_canaliculatus_M_contigs2_7_1) or (H_canaliculatus_M_contigs20539_1_1 and H_canaliculatus_M_contigs56326_1_1 and H_canaliculatus_M_contigs18816_1_1) or (H_canaliculatus_M_contigs3166_2_1) or (H_canaliculatus_M_contigs1568_1_1 and H_canaliculatus_M_contigs20533_1_1) or (H_canaliculatus_M_contigs20334_1_1 and H_canaliculatus_M_contigs8261_2_1 and H_canaliculatus_M_contigs20933_1_2 and H_canaliculatus_M_contigs54181_1_1).
- a protein + H2O -> 2 a peptide + 2 H+ in the cytosol. 3.4.11.2-RXN, encoded by (H_canaliculatus_M_contigs1465_1_1) or (H_canaliculatus_M_contigs14042_2_1) or (H_canaliculatus_M_contigs68315_1_1) or (H_canaliculatus_M_contigs8797_1_1) or (H_canaliculatus_M_contigs26847_1_1) or (H_canaliculatus_M_contigs6350_2_1) or (H_canaliculatus_M_contigs6880_2_1) or (H_canaliculatus_M_contigs8246_1_2) or (H_canaliculatus_M_contigs36353_1_1) or (H_canaliculatus_M_contigs16867_1_1) or (H_canaliculatus_M_contigs76958_1_1) or (H_canaliculatus_M_contigs75965_1_1) or (H_canaliculatus_M_contigs55594_1_1) or (H_canaliculatus_M_contigs51823_1_1) or (H_canaliculatus_M_contigs7642_2_1) or (H_canaliculatus_M_contigs6363_3_1) or (H_canaliculatus_M_contigs13321_1_1) or (H_canaliculatus_M_contigs50162_1_1) or (H_canaliculatus_M_contigs4304_1_1) or (H_canaliculatus_M_contigs57647_1_1) or (H_canaliculatus_M_contigs19364_1_1) or (H_canaliculatus_M_contigs40036_1_1) or (H_canaliculatus_M_contigs68984_1_1) or (H_canaliculatus_M_contigs28891_1_1) or (H_canaliculatus_M_contigs36886_1_2) or (H_canaliculatus_M_contigs205_1_2) or (H_canaliculatus_M_contigs29670_1_1) or (H_canaliculatus_M_contigs26171_1_1) or (H_canaliculatus_M_contigs2068_3_1) or (H_canaliculatus_M_contigs18169_3_1) or (H_canaliculatus_M_contigs13071_1_1) or (H_canaliculatus_M_contigs2338_1_1) or (H_canaliculatus_M_contigs21763_1_1) or (H_canaliculatus_M_contigs10868_1_1) or (H_canaliculatus_M_contigs35261_1_1) or (H_canaliculatus_M_contigs48022_1_1) or (H_canaliculatus_M_contigs11127_1_1) or (H_canaliculatus_M_contigs6004_1_1) or (H_canaliculatus_M_contigs5_3_1) or (H_canaliculatus_M_contigs1732_2_1) or (H_canaliculatus_M_contigs14343_1_2) or (H_canaliculatus_M_contigs17319_1_1) or (H_canaliculatus_M_contigs32027_1_1) or (H_canaliculatus_M_contigs5908_3_1) or (H_canaliculatus_M_contigs28771_1_1) or (H_canaliculatus_M_contigs2022_2_1) or (H_canaliculatus_M_contigs64566_1_1) or (H_canaliculatus_M_contigs22115_1_1) or (H_canaliculatus_M_contigs37498_1_1).
- palmitate + a soluble [acyl-carrier protein] + ATP -> a palmitoyl-[acp] + AMP + diphosphate in the cytosol. acyl-[acyl-carrier-protein] synthetase  (n-C16:0), encoded by (H_canaliculatus_M_contigs17794_1_1) or (H_canaliculatus_M_contigs6438_1_1) or (H_canaliculatus_M_contigs17794_1_1 and H_canaliculatus_M_contigs12461_1_1 and H_canaliculatus_M_contigs6438_1_1 and H_canaliculatus_M_contigs45440_1_1) or (H_canaliculatus_M_contigs12461_1_1) or (H_canaliculatus_M_contigs17794_1_1 and H_canaliculatus_M_contigs12461_1_1 and H_canaliculatus_M_contigs45440_1_1).
- DNA combined with exogenous DNA to form a recombinational junction + H2O -> resolution of recombinational junction formation of two intact strands in the cytosol. crossover junction endodeoxyribonuclease, encoded by (H_canaliculatus_M_contigs5363_1_1) or (H_canaliculatus_M_contigs3522_4_1 and H_canaliculatus_M_contigs4734_1_1) or (H_canaliculatus_M_contigs4734_1_1) or (H_canaliculatus_M_contigs61094_1_1) or (H_canaliculatus_M_contigs3522_4_1) or (H_canaliculatus_M_contigs61094_1_1 and H_canaliculatus_M_contigs3522_4_1 and H_canaliculatus_M_contigs4734_1_1) or (H_canaliculatus_M_contigs43243_2_1 and H_canaliculatus_M_contigs2742_2_1) or (H_canaliculatus_M_contigs3932_2_1) or (H_canaliculatus_M_contigs6608_1_1) or (H_canaliculatus_M_contigs32460_1_1).
- a tRNA precursor + H2O -> mature tRNA + a single-stranded oligoribonucleotide in the cytosol. 3 tRNase, encoded by (H_canaliculatus_M_contigs3180_2_1) or (H_canaliculatus_M_contigs10948_2_1 and H_canaliculatus_M_contigs16343_1_1) or (H_canaliculatus_M_contigs29861_1_1) or (H_canaliculatus_M_contigs6607_1_1) or (H_canaliculatus_M_contigs3239_1_2 and H_canaliculatus_M_contigs33526_1_1) or (H_canaliculatus_M_contigs22975_1_1) or (H_canaliculatus_M_contigs29547_1_1) or (H_canaliculatus_M_contigs16343_1_1) or (H_canaliculatus_M_contigs15672_1_1) or (H_canaliculatus_M_contigs47130_1_1) or (H_canaliculatus_M_contigs3239_1_2) or (H_canaliculatus_M_contigs56352_1_1) or (H_canaliculatus_M_contigs9936_1_1).
- RNase E degradation substrate mRNA + H2O -> an mRNA fragment in the cytosol. RNase E, encoded by (H_canaliculatus_M_contigs876_1_1 and H_canaliculatus_M_contigs1178_1_1) or (H_canaliculatus_M_contigs26340_1_1).
- 2 H2O + RNase III mRNA processing substrate -> RNase III processing product mRNA + 2 an mRNA fragment in the cytosol. ribonuclease III, encoded by (H_canaliculatus_M_contigs32874_2_1) or (H_canaliculatus_M_contigs12449_1_1) or (H_canaliculatus_M_contigs51650_1_1 and H_canaliculatus_M_contigs12449_1_1) or (H_canaliculatus_M_contigs64427_1_1) or (H_canaliculatus_M_contigs7014_2_1) or (H_canaliculatus_M_contigs51650_1_1) or (H_canaliculatus_M_contigs22322_1_1 and H_canaliculatus_M_contigs32874_2_1) or (H_canaliculatus_M_contigs17633_1_1 and H_canaliculatus_M_contigs39560_1_1 and H_canaliculatus_M_contigs64102_1_1) or (H_canaliculatus_M_contigs2670_1_3) or (H_canaliculatus_M_contigs7377_1_1) or (H_canaliculatus_M_contigs33714_1_1) or (H_canaliculatus_M_contigs35542_1_1) or (H_canaliculatus_M_contigs494_2_2 and H_canaliculatus_M_contigs65435_1_1 and H_canaliculatus_M_contigs59492_1_1) or (H_canaliculatus_M_contigs3612_1_1) or (H_canaliculatus_M_contigs22322_1_1 and H_canaliculatus_M_contigs32874_2_1 and H_canaliculatus_M_contigs11422_1_1) or (H_canaliculatus_M_contigs12254_2_1 and H_canaliculatus_M_contigs60244_1_1) or (H_canaliculatus_M_contigs494_2_2) or (H_canaliculatus_M_contigs59492_1_1) or (H_canaliculatus_M_contigs53981_1_1).
- a RNA-DNA hybrid + H2O -> DNA + a nucleoside 5'-monophosphate in the cytosol. RNA-DNA hybrid ribonuclease, encoded by (H_canaliculatus_M_contigs5636_1_1) or (H_canaliculatus_M_contigs32464_1_1) or (H_canaliculatus_M_contigs6676_2_1) or (H_canaliculatus_M_contigs20577_1_1) or (H_canaliculatus_M_contigs9240_2_1) or (H_canaliculatus_M_contigs78443_1_1 and H_canaliculatus_M_contigs28837_1_1 and H_canaliculatus_M_contigs14707_1_1) or (H_canaliculatus_M_contigs17969_1_1) or (H_canaliculatus_M_contigs4941_1_1) or (H_canaliculatus_M_contigs14707_1_1) or (H_canaliculatus_M_contigs34011_1_1) or (H_canaliculatus_M_contigs2412_1_1) or (H_canaliculatus_M_contigs75965_1_1) or (H_canaliculatus_M_contigs5_3_1 and H_canaliculatus_M_contigs14042_2_1 and H_canaliculatus_M_contigs28771_1_1).
- 5-(methylsulfanyl)-2,3-dioxopentyl 1-phosphate + H2O -> H+ + 1,2-dihydroxy-5-(methylsulfanyl)pent-1-en-3-one + phosphate in the cytosol. 5-(Methylthio)-2,3-dioxopentyl-phosphate phosphohydrolase, encoded by (H_canaliculatus_M_contigs56247_1_1 and H_canaliculatus_M_contigs23402_1_1 and H_canaliculatus_M_contigs45084_1_1) or (H_canaliculatus_M_contigs60938_1_1) or (H_canaliculatus_M_contigs23402_1_1) or (H_canaliculatus_M_contigs45084_1_1).
- a generic polynucleotide substrate + H2O -> a 3' phosphooligonucleotide RNA + a nucleoside 3'-monophosphate in the cytosol. Staphylococcus aureus nuclease, encoded by H_canaliculatus_M_contigs4680_1_1.
- a 1-phosphatidyl-1D-myo-inositol -> a 1,2-diacyl-sn-glycerol + D-myo-inositol 1,2-cyclic phosphate in the cytosol. 1-phosphatidyl-1D-myo-inositol 1,2-diacyl-sn-glycerol-lyase (1D-myo-inositol-1,2-cyclic-phosphate-forming), encoded by (H_canaliculatus_M_contigs15566_1_1) or (H_canaliculatus_M_contigs44785_1_1) or (H_canaliculatus_M_contigs41185_1_1) or (H_canaliculatus_M_contigs44785_1_1 and H_canaliculatus_M_contigs15566_1_1).
- H2O + a nucleoside cyclic 3',5'-monophosphate -> a nucleoside 5'-monophosphate + H+ in the cytosol. Adenosine 3',5'-phosphate 5'-nucleotidohydrolase, encoded by (H_canaliculatus_M_contigs8832_1_1) or (H_canaliculatus_M_contigs11282_1_1) or (H_canaliculatus_M_contigs24172_1_1) or (H_canaliculatus_M_contigs43065_1_1) or (H_canaliculatus_M_contigs5146_1_1) or (H_canaliculatus_M_contigs9980_1_2) or (H_canaliculatus_M_contigs1804_1_1) or (H_canaliculatus_M_contigs13358_1_1 and H_canaliculatus_M_contigs2062_1_1) or (H_canaliculatus_M_contigs5330_1_1) or (H_canaliculatus_M_contigs10947_2_1) or (H_canaliculatus_M_contigs47118_1_1) or (H_canaliculatus_M_contigs2062_1_1) or (H_canaliculatus_M_contigs43065_1_1 and H_canaliculatus_M_contigs17778_1_1) or (H_canaliculatus_M_contigs5146_1_1 and H_canaliculatus_M_contigs1804_1_1) or (H_canaliculatus_M_contigs54125_1_1) or (H_canaliculatus_M_contigs24172_1_1 and H_canaliculatus_M_contigs13358_1_1 and H_canaliculatus_M_contigs2062_1_1) or (H_canaliculatus_M_contigs31013_1_1 and H_canaliculatus_M_contigs11282_1_1) or (H_canaliculatus_M_contigs7134_2_1) or (H_canaliculatus_M_contigs5443_1_1) or (H_canaliculatus_M_contigs21363_1_1) or (H_canaliculatus_M_contigs3880_1_1) or (H_canaliculatus_M_contigs17778_1_1) or (H_canaliculatus_M_contigs17863_1_1) or (H_canaliculatus_M_contigs25996_1_1) or (H_canaliculatus_M_contigs47118_1_1 and H_canaliculatus_M_contigs69022_1_1) or (H_canaliculatus_M_contigs33062_1_1) or (H_canaliculatus_M_contigs10947_2_1 and H_canaliculatus_M_contigs25996_1_1) or (H_canaliculatus_M_contigs17884_1_1) or (H_canaliculatus_M_contigs28626_1_1) or (H_canaliculatus_M_contigs54125_1_1 and H_canaliculatus_M_contigs5330_1_1) or (H_canaliculatus_M_contigs5703_1_2) or (H_canaliculatus_M_contigs35126_1_1) or (H_canaliculatus_M_contigs31013_1_1) or (H_canaliculatus_M_contigs50981_1_1) or (H_canaliculatus_M_contigs33062_2_1).
- a ribonucleoside 2',3'-cyclic phosphate + H2O -> a ribonucleoside 2'-phosphate + H+ in the cytosol. 2',3'-cyclic AMP phosphodiesterase, encoded by H_canaliculatus_M_contigs13884_1_1.
- H2O + a [chondroitin-sulfate] containing 4-O-sulfo-N-acetylgalactosamine -> a [chondroitin] containing N-acetyl-galactosamine + sulfate + H+ in the cytosol. N-acetyl-D-galactosamine-4-sulfate 4-sulfohydrolase, encoded by (H_canaliculatus_M_contigs3583_1_1) or (H_canaliculatus_M_contigs604_4_1) or (H_canaliculatus_M_contigs39875_1_1 and H_canaliculatus_M_contigs63391_1_1) or (H_canaliculatus_M_contigs23210_1_1 and H_canaliculatus_M_contigs53244_1_1) or (H_canaliculatus_M_contigs55315_1_1) or (H_canaliculatus_M_contigs30154_3_1) or (H_canaliculatus_M_contigs58034_1_1).
- a [heparan-sulfate]-containing 2-O-sulfo-α-L-iduronate + H2O -> a [heparosan]-containing α-L-iduronate + sulfate + H+ in the cytosol. 2-sulfo-L-iduronate 2-sulfatase, encoded by H_canaliculatus_M_contigs64577_1_1 and H_canaliculatus_M_contigs66596_1_1 and H_canaliculatus_M_contigs70856_1_1.
- [heparan sulfate]-α-N-acetyl-D-glucosamine 6-O-sulfate + H2O -> a [heparan sulfate]-N-acetyl-α-D-glucosamine + sulfate + H+ in the cytosol. 2-acetamido-2-deoxy-D-glucose 6-sulfate sulfatase, encoded by (H_canaliculatus_M_contigs30154_1_1) or (H_canaliculatus_M_contigs9186_1_1).
- an unbranched α-(1,6)-D-mannan + H2O -> 2 a 1,6-α-D-mannosyloligosaccharide in the cytosol. 1,6-alpha-D-mannan mannanohydrolase, encoded by H_canaliculatus_M_contigs3180_2_1.
- H2O + an α-D-glucuronoside -> D-glucopyranuronate + an alcohol in the cytosol. alpha-D-glucosiduronate glucuronohydrolase, encoded by H_canaliculatus_M_contigs4695_1_1.
- 3'-phosphoadenylyl-sulfate + an alcohol -> adenosine 3',5'-bisphosphate + an organosulfate + H+ in the cytosol. 3'-phosphoadenylyl-sulfate:alcohol sulfotransferase, encoded by H_canaliculatus_M_contigs333_1_1 and H_canaliculatus_M_contigs3069_1_1 and H_canaliculatus_M_contigs2325_2_1.
- adenosine 3',5'-bisphosphate + H2O -> phosphate + AMP in the cytosol. Adenosine 3',5'-bisphosphate 3'(2')-phosphohydrolase, encoded by (H_canaliculatus_M_contigs11039_1_1) or (H_canaliculatus_M_contigs15350_1_1) or (H_canaliculatus_M_contigs37534_1_1) or (H_canaliculatus_M_contigs36905_1_1) or (H_canaliculatus_M_contigs32387_2_1 and H_canaliculatus_M_contigs73598_1_1) or (H_canaliculatus_M_contigs36905_1_1 and H_canaliculatus_M_contigs32387_2_1 and H_canaliculatus_M_contigs37534_1_1 and H_canaliculatus_M_contigs73598_1_1).
- an apo-AsbD acyl-carrier protein + CoA <-> adenosine 3',5'-bisphosphate + a holo-[AsbD acyl-carrier protein] + H+ in the cytosol. holo-[acyl-carrier-protein] synthase, encoded by (H_canaliculatus_M_contigs11016_1_2) or (H_canaliculatus_M_contigs28439_1_1) or (H_canaliculatus_M_contigs5776_1_1).
- an apo-[VibB aryl-carrier protein] + CoA <-> a holo-[VibB aryl-carrier protein] + adenosine 3',5'-bisphosphate + H+ in the cytosol. holo-[acyl-carrier-protein] synthase, encoded by (H_canaliculatus_M_contigs28439_1_1) or (H_canaliculatus_M_contigs5776_1_1) or (H_canaliculatus_M_contigs11016_1_2).
- oligosaccharide with β-D-xylopyranosyl-(1->4)-β-D-xylopyranosyl-(1->4)-β-D-xylopyranose at the reducing end + H2O -> β-D-xylopyranose + oligosaccharide with β-D-xylopyranosyl-(1->4)-α-D-xylopyranose at the reducing end in the cytosol. Rex, encoded by H_canaliculatus_M_contigs9107_2_1.
- a peptidoglycan + H2O -> a peptidoglycan with N-acetylmuramoyl-pentapeptide at the reducing end + a peptidoglycan with N-acetyl-β-D-glucosamine at the non-reducing end in the cytosol. 1,4-N-acetylmuramidase, encoded by H_canaliculatus_M_contigs44240_1_1.
- a sialyloligosaccharide + H2O -> an oligosaccharide + N-acetylneuraminate in the cytosol. acetylneuraminidase, encoded by H_canaliculatus_M_contigs59914_1_1.
- N-acetylneuraminate + acetyl-CoA -> N-acetyl-7-O-acetylneuraminate + CoA in the cytosol. Acetyl-CoA:N-acetylneuraminate 7-O-acetyltransferase, encoded by (H_canaliculatus_M_contigs41541_1_1) or (H_canaliculatus_M_contigs28335_1_1) or (H_canaliculatus_M_contigs69593_1_1 and H_canaliculatus_M_contigs69043_1_1 and H_canaliculatus_M_contigs51904_1_1) or (H_canaliculatus_M_contigs51904_1_1) or (H_canaliculatus_M_contigs51388_1_1) or (H_canaliculatus_M_contigs66528_1_1 and H_canaliculatus_M_contigs41541_1_1) or (H_canaliculatus_M_contigs66661_1_1 and H_canaliculatus_M_contigs28335_1_1) or (H_canaliculatus_M_contigs66528_1_1 and H_canaliculatus_M_contigs49551_1_1 and H_canaliculatus_M_contigs41541_1_1) or (H_canaliculatus_M_contigs4439_1_1) or (H_canaliculatus_M_contigs66528_1_1) or (H_canaliculatus_M_contigs31745_1_1) or (H_canaliculatus_M_contigs66661_1_1) or (H_canaliculatus_M_contigs69593_1_1) or (H_canaliculatus_M_contigs69593_1_1 and H_canaliculatus_M_contigs69043_1_1).
- N-acetylneuraminate + acetyl-CoA -> N-acetyl-9-O-acetylneuraminate + CoA in the cytosol. Acetyl-CoA:N-acetylneuraminate 9-O-acetyltransferase, encoded by (H_canaliculatus_M_contigs69593_1_1) or (H_canaliculatus_M_contigs66661_1_1 and H_canaliculatus_M_contigs28335_1_1) or (H_canaliculatus_M_contigs51904_1_1) or (H_canaliculatus_M_contigs66528_1_1 and H_canaliculatus_M_contigs49551_1_1 and H_canaliculatus_M_contigs41541_1_1) or (H_canaliculatus_M_contigs41541_1_1) or (H_canaliculatus_M_contigs28335_1_1) or (H_canaliculatus_M_contigs69593_1_1 and H_canaliculatus_M_contigs69043_1_1 and H_canaliculatus_M_contigs51904_1_1) or (H_canaliculatus_M_contigs51388_1_1) or (H_canaliculatus_M_contigs66528_1_1 and H_canaliculatus_M_contigs41541_1_1) or (H_canaliculatus_M_contigs4439_1_1) or (H_canaliculatus_M_contigs66528_1_1) or (H_canaliculatus_M_contigs66661_1_1) or (H_canaliculatus_M_contigs31745_1_1) or (H_canaliculatus_M_contigs69593_1_1 and H_canaliculatus_M_contigs69043_1_1).
- a β-D-galactoside + H2O -> a non galactosylated galactose acceptor + Galactose in the cytosol. beta-galactosidase, encoded by (H_canaliculatus_M_contigs39304_1_1) or (H_canaliculatus_M_contigs31554_1_1) or (H_canaliculatus_M_contigs59022_1_1) or (H_canaliculatus_M_contigs6513_1_1) or (H_canaliculatus_M_contigs28311_1_1) or (H_canaliculatus_M_contigs14215_1_1) or (H_canaliculatus_M_contigs59770_1_1 and H_canaliculatus_M_contigs14229_2_2) or (H_canaliculatus_M_contigs51206_1_1) or (H_canaliculatus_M_contigs59770_1_1 and H_canaliculatus_M_contigs24347_1_2 and H_canaliculatus_M_contigs6513_1_1 and H_canaliculatus_M_contigs14229_2_2) or (H_canaliculatus_M_contigs54757_2_1) or (H_canaliculatus_M_contigs14247_1_6) or (H_canaliculatus_M_contigs32836_1_1) or (H_canaliculatus_M_contigs31256_1_1 and H_canaliculatus_M_contigs31554_1_1) or (H_canaliculatus_M_contigs20649_1_1) or (H_canaliculatus_M_contigs35185_1_1) or (H_canaliculatus_M_contigs32836_1_1 and H_canaliculatus_M_contigs14247_1_6 and H_canaliculatus_M_contigs28311_1_1 and H_canaliculatus_M_contigs58498_1_1 and H_canaliculatus_M_contigs51206_1_1) or (H_canaliculatus_M_contigs20649_1_1 and H_canaliculatus_M_contigs76261_1_1 and H_canaliculatus_M_contigs31256_1_1 and H_canaliculatus_M_contigs24347_1_2 and H_canaliculatus_M_contigs57967_1_1 and H_canaliculatus_M_contigs67425_1_1 and H_canaliculatus_M_contigs59770_1_1 and H_canaliculatus_M_contigs31554_1_1 and H_canaliculatus_M_contigs14229_2_2 and H_canaliculatus_M_contigs54757_2_1 and H_canaliculatus_M_contigs6513_1_1 and H_canaliculatus_M_contigs20892_1_1 and H_canaliculatus_M_contigs35185_1_1) or (H_canaliculatus_M_contigs59770_1_1 and H_canaliculatus_M_contigs6513_1_1 and H_canaliculatus_M_contigs14229_2_2) or (H_canaliculatus_M_contigs58498_1_1) or (H_canaliculatus_M_contigs32836_1_1 and H_canaliculatus_M_contigs51206_1_1) or (H_canaliculatus_M_contigs67425_1_1) or (H_canaliculatus_M_contigs77502_1_1).
- Galactose + dioxygen -> D-galacto-hexodialdose + hydrogen peroxide in the cytosol. D-Galactose:oxygen 6-oxidoreductase, encoded by (H_canaliculatus_M_contigs518_1_1) or (H_canaliculatus_M_contigs6639_1_1) or (H_canaliculatus_M_contigs35559_1_1) or (H_canaliculatus_M_contigs2330_1_4 and H_canaliculatus_M_contigs285_1_1) or (H_canaliculatus_M_contigs20112_1_1 and H_canaliculatus_M_contigs30639_1_1) or (H_canaliculatus_M_contigs2649_1_1) or (H_canaliculatus_M_contigs50573_1_1 and H_canaliculatus_M_contigs44581_1_1 and H_canaliculatus_M_contigs6225_1_1) or (H_canaliculatus_M_contigs1090_1_1) or (H_canaliculatus_M_contigs29706_1_1) or (H_canaliculatus_M_contigs6652_2_1 and H_canaliculatus_M_contigs40033_1_1) or (H_canaliculatus_M_contigs2330_1_4 and H_canaliculatus_M_contigs2520_1_1 and H_canaliculatus_M_contigs518_1_1 and H_canaliculatus_M_contigs285_1_1) or (H_canaliculatus_M_contigs43703_1_1) or (H_canaliculatus_M_contigs46033_1_1) or (H_canaliculatus_M_contigs28331_3_1) or (H_canaliculatus_M_contigs48493_1_1 and H_canaliculatus_M_contigs8166_1_1) or (H_canaliculatus_M_contigs20187_1_1) or (H_canaliculatus_M_contigs2330_1_4 and H_canaliculatus_M_contigs518_1_1 and H_canaliculatus_M_contigs285_1_1) or (H_canaliculatus_M_contigs27040_1_1) or (H_canaliculatus_M_contigs18062_1_1 and H_canaliculatus_M_contigs12814_1_3 and H_canaliculatus_M_contigs18804_1_1 and H_canaliculatus_M_contigs13157_1_1 and H_canaliculatus_M_contigs10629_1_1 and H_canaliculatus_M_contigs32505_1_1 and H_canaliculatus_M_contigs2553_1_1) or (H_canaliculatus_M_contigs5571_1_1 and H_canaliculatus_M_contigs434_1_1) or (H_canaliculatus_M_contigs26493_1_1) or (H_canaliculatus_M_contigs2330_1_4 and H_canaliculatus_M_contigs285_1_1 and H_canaliculatus_M_contigs6639_1_1 and H_canaliculatus_M_contigs2520_1_1 and H_canaliculatus_M_contigs2649_1_1 and H_canaliculatus_M_contigs20112_1_1 and H_canaliculatus_M_contigs30639_1_1 and H_canaliculatus_M_contigs518_1_1) or (H_canaliculatus_M_contigs31733_1_1 and H_canaliculatus_M_contigs24255_1_1) or (H_canaliculatus_M_contigs31393_1_1) or (H_canaliculatus_M_contigs9500_4_1).
- aldehydo-D-galactose <-> Galactose in the cytosol. RXN-14409, no gene assigned.
- a β-D-mannoside + H2O -> β-D-mannopyranose + a non glycosylated sugar acceptor in the cytosol. beta-D-mannosidase, encoded by (H_canaliculatus_M_contigs1240_1_1) or (H_canaliculatus_M_contigs7020_1_1) or (H_canaliculatus_M_contigs9476_1_1) or (H_canaliculatus_M_contigs46065_1_1) or (H_canaliculatus_M_contigs9476_1_1 and H_canaliculatus_M_contigs1480_2_1).
- hyaluronan + H2O -> hyaluronate in the cytosol. 3.2.1.35-RXN, encoded by (H_canaliculatus_M_contigs6272_1_1) or (H_canaliculatus_M_contigs61541_1_1).
- a globotriosylceramide + H2O -> a lactosylceramide + Galactose in the cytosol. alpha-galactosidase, encoded by (H_canaliculatus_M_contigs5115_1_1) or (H_canaliculatus_M_contigs21505_1_3 and H_canaliculatus_M_contigs16416_2_1) or (H_canaliculatus_M_contigs16416_2_1) or (H_canaliculatus_M_contigs6758_2_1 and H_canaliculatus_M_contigs5115_1_1 and H_canaliculatus_M_contigs67470_1_1 and H_canaliculatus_M_contigs21505_1_3 and H_canaliculatus_M_contigs16416_2_1 and H_canaliculatus_M_contigs16416_1_1) or (H_canaliculatus_M_contigs21505_1_3) or (H_canaliculatus_M_contigs6758_2_1) or (H_canaliculatus_M_contigs16416_1_1).
- an N-acetyl-β-D-hexosaminide + H2O -> an N-acetyl-β-D-hexosamine + an alcohol in the cytosol. 3.2.1.52-RXN, encoded by (H_canaliculatus_M_contigs25317_1_2) or (H_canaliculatus_M_contigs39718_1_1) or (H_canaliculatus_M_contigs8344_1_1).
- a β-D-glucan with a C3-substituted glucose + H2O -> 2 a β-D glucan in the cytosol. 1,3-(1,3,1,4)-beta-D-glucan 3(4)-glucanohydrolase, encoded by (H_canaliculatus_M_contigs36311_1_1) or (H_canaliculatus_M_contigs9031_1_1) or (H_canaliculatus_M_contigs31733_1_1 and H_canaliculatus_M_contigs24255_1_1) or (H_canaliculatus_M_contigs39660_1_1) or (H_canaliculatus_M_contigs605_2_1) or (H_canaliculatus_M_contigs18112_1_1) or (H_canaliculatus_M_contigs9192_2_1) or (H_canaliculatus_M_contigs28295_1_1) or (H_canaliculatus_M_contigs31638_1_1) or (H_canaliculatus_M_contigs57839_1_1 and H_canaliculatus_M_contigs28295_1_1 and H_canaliculatus_M_contigs24255_1_1 and H_canaliculatus_M_contigs18112_1_1 and H_canaliculatus_M_contigs36311_1_1 and H_canaliculatus_M_contigs31638_1_1 and H_canaliculatus_M_contigs31733_1_1 and H_canaliculatus_M_contigs32347_1_1 and H_canaliculatus_M_contigs605_2_1 and H_canaliculatus_M_contigs39660_1_1 and H_canaliculatus_M_contigs734_1_1 and H_canaliculatus_M_contigs1164_1_2) or (H_canaliculatus_M_contigs39660_1_1 and H_canaliculatus_M_contigs32347_1_1 and H_canaliculatus_M_contigs18112_1_1) or (H_canaliculatus_M_contigs1164_1_2) or (H_canaliculatus_M_contigs734_1_1) or (H_canaliculatus_M_contigs32347_1_1) or (H_canaliculatus_M_contigs36311_1_1 and H_canaliculatus_M_contigs734_1_1 and H_canaliculatus_M_contigs1164_1_2) or (H_canaliculatus_M_contigs52841_1_1 and H_canaliculatus_M_contigs9031_1_1 and H_canaliculatus_M_contigs6008_1_1 and H_canaliculatus_M_contigs40221_1_1 and H_canaliculatus_M_contigs3298_1_1) or (H_canaliculatus_M_contigs6008_1_1) or (H_canaliculatus_M_contigs3298_1_1) or (H_canaliculatus_M_contigs9031_1_1 and H_canaliculatus_M_contigs6008_1_1 and H_canaliculatus_M_contigs40221_1_1).
- a glycopeptide-D-mannosyl-N4-(N-acetyl-D-glucosaminyl)2-asparagine + H2O -> N-acetyl-D-glucosamine-asparagine + a glycopeptide-D-mannosyl-N4-N-acetyl-D-glucosamine in the cytosol. N,N'-diacetylchitobiosyl beta-N-acetylglucosaminidase, encoded by H_canaliculatus_M_contigs8344_1_1.
- an alkylated DNA + H2O -> a DNA containing an apurinic/apyrimidinic site + an alkylated nucleobase in the cytosol. 3-methyladenine DNA glycosylase II, encoded by H_canaliculatus_M_contigs10950_1_1.
- a DNA containing an apurinic/apyrimidinic site -> a DNA with 3'-terminal unsaturated sugar + a 5'-phospho-[DNA] + H+ in the cytosol. AP endonuclease class I, encoded by (H_canaliculatus_M_contigs9878_1_1 and H_canaliculatus_M_contigs1999_1_1) or (H_canaliculatus_M_contigs6880_1_1) or (H_canaliculatus_M_contigs22881_1_1) or (H_canaliculatus_M_contigs1799_2_1) or (H_canaliculatus_M_contigs4337_2_1) or (H_canaliculatus_M_contigs39965_1_1 and H_canaliculatus_M_contigs38417_1_1) or (H_canaliculatus_M_contigs39965_1_1) or (H_canaliculatus_M_contigs4651_1_1) or (H_canaliculatus_M_contigs9878_1_1) or (H_canaliculatus_M_contigs46060_1_1) or (H_canaliculatus_M_contigs1812_1_1) or (H_canaliculatus_M_contigs29548_1_1) or (H_canaliculatus_M_contigs1666_2_1) or (H_canaliculatus_M_contigs19152_1_2 and H_canaliculatus_M_contigs5957_1_1) or (H_canaliculatus_M_contigs22539_1_1) or (H_canaliculatus_M_contigs56638_1_1) or (H_canaliculatus_M_contigs1999_1_1) or (H_canaliculatus_M_contigs38417_1_1) or (H_canaliculatus_M_contigs22539_1_1 and H_canaliculatus_M_contigs1666_2_1) or (H_canaliculatus_M_contigs5957_1_1 and H_canaliculatus_M_contigs19152_1_2 and H_canaliculatus_M_contigs34498_1_1) or (H_canaliculatus_M_contigs4651_1_1 and H_canaliculatus_M_contigs22881_1_1) or (H_canaliculatus_M_contigs29548_1_1 and H_canaliculatus_M_contigs2721_2_2) or (H_canaliculatus_M_contigs2721_2_2) or (H_canaliculatus_M_contigs6880_1_1 and H_canaliculatus_M_contigs3737_3_1) or (H_canaliculatus_M_contigs2427_1_1) or (H_canaliculatus_M_contigs36529_2_1) or (H_canaliculatus_M_contigs11679_3_1 and H_canaliculatus_M_contigs16156_1_1) or (H_canaliculatus_M_contigs4941_1_1) or (H_canaliculatus_M_contigs4716_1_1) or (H_canaliculatus_M_contigs26008_2_1) or (H_canaliculatus_M_contigs3737_3_1) or (H_canaliculatus_M_contigs34498_1_1) or (H_canaliculatus_M_contigs48175_1_1) or (H_canaliculatus_M_contigs55043_1_1).
- ATP + a [DNA]-3'-hydroxyl + a 5'-phospho-[DNA] -> a deoxyribonucleic acid + AMP + diphosphate in the cytosol. DNA joinase, encoded by (H_canaliculatus_M_contigs9267_2_1) or (H_canaliculatus_M_contigs28239_1_1) or (H_canaliculatus_M_contigs872_5_1) or (H_canaliculatus_M_contigs5960_2_1) or (H_canaliculatus_M_contigs14466_1_1) or (H_canaliculatus_M_contigs14863_1_3) or (H_canaliculatus_M_contigs39102_1_1) or (H_canaliculatus_M_contigs18915_1_1 and H_canaliculatus_M_contigs58059_1_1) or (H_canaliculatus_M_contigs9267_1_1) or (H_canaliculatus_M_contigs47781_1_1) or (H_canaliculatus_M_contigs9028_1_1) or (H_canaliculatus_M_contigs18915_1_1 and H_canaliculatus_M_contigs58059_1_1 and H_canaliculatus_M_contigs6662_1_1) or (H_canaliculatus_M_contigs58059_1_1) or (H_canaliculatus_M_contigs18915_1_1) or (H_canaliculatus_M_contigs6662_1_1) or (H_canaliculatus_M_contigs14466_1_1 and H_canaliculatus_M_contigs39102_1_1) or (H_canaliculatus_M_contigs63582_1_1) or (H_canaliculatus_M_contigs9267_2_1 and H_canaliculatus_M_contigs3133_1_1) or (H_canaliculatus_M_contigs19799_1_1) or (H_canaliculatus_M_contigs47781_1_1 and H_canaliculatus_M_contigs14863_1_3 and H_canaliculatus_M_contigs19799_1_1) or (H_canaliculatus_M_contigs58326_1_1).
- a deoxyribonucleic acid + H2O -> a deoxyribonucleic acid + a 2'-deoxyribonucleoside 5'-monophosphate in the cytosol. 3.1.11.1-RXN, encoded by (H_canaliculatus_M_contigs3743_2_1) or (H_canaliculatus_M_contigs24705_1_1) or (H_canaliculatus_M_contigs46728_2_1) or (H_canaliculatus_M_contigs5660_1_3) or (H_canaliculatus_M_contigs13541_1_1) or (H_canaliculatus_M_contigs32442_1_1) or (H_canaliculatus_M_contigs2281_1_1) or (H_canaliculatus_M_contigs22330_1_1) or (H_canaliculatus_M_contigs11269_1_1 and H_canaliculatus_M_contigs6585_1_1) or (H_canaliculatus_M_contigs4059_1_2 and H_canaliculatus_M_contigs49321_1_1) or (H_canaliculatus_M_contigs5515_1_1) or (H_canaliculatus_M_contigs56471_1_1 and H_canaliculatus_M_contigs19662_1_1 and H_canaliculatus_M_contigs44203_1_1 and H_canaliculatus_M_contigs58958_1_1 and H_canaliculatus_M_contigs26217_1_1 and H_canaliculatus_M_contigs9099_1_1) or (H_canaliculatus_M_contigs34752_2_1 and H_canaliculatus_M_contigs30916_1_1 and H_canaliculatus_M_contigs24316_1_1) or (H_canaliculatus_M_contigs12084_1_1 and H_canaliculatus_M_contigs10494_1_1) or (H_canaliculatus_M_contigs33833_1_1) or (H_canaliculatus_M_contigs24316_2_1 and H_canaliculatus_M_contigs9496_1_1) or (H_canaliculatus_M_contigs34752_2_1 and H_canaliculatus_M_contigs30916_1_1 and H_canaliculatus_M_contigs24316_1_1 and H_canaliculatus_M_contigs36105_1_1) or (H_canaliculatus_M_contigs9190_1_1 and H_canaliculatus_M_contigs46020_1_1) or (H_canaliculatus_M_contigs13370_2_1) or (H_canaliculatus_M_contigs9479_2_1 and H_canaliculatus_M_contigs22871_1_1) or (H_canaliculatus_M_contigs5660_1_3 and H_canaliculatus_M_contigs26716_1_2) or (H_canaliculatus_M_contigs4059_1_2) or (H_canaliculatus_M_contigs24316_1_1) or (H_canaliculatus_M_contigs24316_2_1) or (H_canaliculatus_M_contigs3545_1_1 and H_canaliculatus_M_contigs35913_1_1) or (H_canaliculatus_M_contigs9599_1_1) or (H_canaliculatus_M_contigs2281_1_1 and H_canaliculatus_M_contigs56805_1_1 and H_canaliculatus_M_contigs3545_1_1 and H_canaliculatus_M_contigs35913_1_1) or (H_canaliculatus_M_contigs34752_2_1) or (H_canaliculatus_M_contigs73974_1_1) or (H_canaliculatus_M_contigs30916_1_1) or (H_canaliculatus_M_contigs10494_2_1) or (H_canaliculatus_M_contigs56471_1_1 and H_canaliculatus_M_contigs22330_1_1 and H_canaliculatus_M_contigs14776_1_1 and H_canaliculatus_M_contigs44203_1_1 and H_canaliculatus_M_contigs33833_1_1 and H_canaliculatus_M_contigs58958_1_1 and H_canaliculatus_M_contigs5515_1_1 and H_canaliculatus_M_contigs26217_1_1 and H_canaliculatus_M_contigs34521_1_1 and H_canaliculatus_M_contigs43880_1_1 and H_canaliculatus_M_contigs42069_1_1 and H_canaliculatus_M_contigs9599_1_1 and H_canaliculatus_M_contigs19662_1_1 and H_canaliculatus_M_contigs49321_1_1 and H_canaliculatus_M_contigs40099_2_1 and H_canaliculatus_M_contigs9612_1_1 and H_canaliculatus_M_contigs46342_1_1 and H_canaliculatus_M_contigs4059_1_2 and H_canaliculatus_M_contigs96_1_1 and H_canaliculatus_M_contigs34382_1_1 and H_canaliculatus_M_contigs9099_1_1).